L-phenylalanine biosynthesis in Devosia enhydra

Class: Amino-acid biosynthesis. Proteins placed by automatic annotation (unreviewed entries).

Sub-pathway: phenylpyruvate from prephenate
Step 1 of 1: prephenate dehydratase (EC 4.2.1.51). Genes: SAMN02983003_3607 (A0A1K2I263)
  prephenate + H(+) = 3-phenylpyruvate + CO2 + H2O [RHEA:21648]
